Organism: Alkalihalobacillus trypoxylicola. Proteins placed by automatic annotation (unreviewed entries).

Sub-pathway: (S)-dihydroorotate from bicarbonate
Step 1 of 3: carbamoyl-phosphate synthase (glutamine-hydrolyzing) (EC 6.3.5.5); glutaminase (EC 3.5.1.2). Genes: carA (AZF04_06310, A0A162EEB0), carA (AZF04_02095, A0A162FAF3)
  hydrogencarbonate + L-glutamine + 2 ATP + H2O = carbamoyl phosphate + L-glutamate + 2 ADP + phosphate + 2 H(+) [RHEA:18633]
  L-glutamine + H2O = L-glutamate + NH4(+) [RHEA:15889]
Step 1 of 3: carbamoyl-phosphate synthase (glutamine-hydrolyzing) (EC 6.3.5.5); carbamoyl-phosphate synthase (ammonia) (EC 6.3.4.16). Genes: carB (AZF04_06315, A0A162EEB7), carB (AZF04_02090, A0A162FAD6)
  hydrogencarbonate + L-glutamine + 2 ATP + H2O = carbamoyl phosphate + L-glutamate + 2 ADP + phosphate + 2 H(+) [RHEA:18633]
  hydrogencarbonate + NH4(+) + 2 ATP = carbamoyl phosphate + 2 ADP + phosphate + 2 H(+) [RHEA:18029]
Step 2 of 3: aspartate carbamoyltransferase (EC 2.1.3.2). Genes: pyrB (AZF04_02105, A0A162FAG9)
  carbamoyl phosphate + L-aspartate = N-carbamoyl-L-aspartate + phosphate + H(+) [RHEA:20013]
Step 3 of 3: dihydroorotase (EC 3.5.2.3). Genes: pyrC (AZF04_02100, A0A162FAG1)
  (S)-dihydroorotate + H2O = N-carbamoyl-L-aspartate + H(+) [RHEA:24296]

Sub-pathway: orotate from (S)-dihydroorotate (NAD(+) route)
Step 1 of 1: dihydroorotate dehydrogenase (NAD(+)) (EC 1.3.1.14). Genes: pyrD (AZF04_02080, A0A161QB71)
  (S)-dihydroorotate + NAD(+) = orotate + NADH + H(+) [RHEA:13513]
  (S)-dihydroorotate + A = orotate + AH2 [RHEA:18073]

Sub-pathway: UMP from orotate
Step 1 of 2: orotate phosphoribosyltransferase (EC 2.4.2.10). Genes: pyrE (AZF04_02070, A0A162FAB5)
  orotidine 5'-phosphate + diphosphate = orotate + 5-phospho-alpha-D-ribose 1-diphosphate [RHEA:10380]
Step 2 of 2: orotidine-5'-phosphate decarboxylase (EC 4.1.1.23). Genes: pyrF (AZF04_02075, A0A161PLA8)
  orotidine 5'-phosphate + H(+) = UMP + CO2 [RHEA:11596]

Not placed at a step:
Other members. Genes: pyrK (AZF04_02085, A0A162FAC2)

Pathway: UMP biosynthesis via de novo pathway (pyrimidine metabolism) in Alkalihalobacillus trypoxylicola.
